MapMan bin: Secondary metabolism > terpenoids > carotenoid biosynthesis > xanthophylls > carotenoid hydroxylase activities > carotenoid beta-ring hydroxylase (LUT5)
Species: Quercus lobata
Database: MapMan bin assignment (PLAZA 5.0)
Identifier: 9.1.6.2.1.2
Parent bin: Secondary metabolism > terpenoids > carotenoid biosynthesis > xanthophylls > carotenoid hydroxylase activities

Genes assigned to this bin (1):
- CYP97A3 (cytochrome P450, family 97, subfamily A, polypeptide 3)
